Pathway: Cysteine and methionine metabolism - Neorhizobium galegae bv. officinalis bv. officinalis HAMBI 1141
KEGG pathway ngl00270
Organism: Neorhizobium galegae bv. officinalis bv. officinalis HAMBI 1141 (Prokaryotes > Bacteria > Alphaproteobacteria > Neorhizobium)
Projected from a reference pathway through KEGG orthologs, so not all of it need apply to this organism.
Class: Metabolism > Amino acid metabolism

Cysteine and methionine are sulfur-containing amino acids. Cysteine is synthesized from serine through different pathways in different organism groups. In bacteria and plants, cysteine is converted from serine (via acetylserine) by transfer of hydrogen sulfide. In animals, methionine-derived homocysteine is used as sulfur source and its condensation product with serine (cystathionine) is converted to cysteine. Cysteine is metabolized to pyruvate in multiple routes. Methionine is an essential amino acid, which animals cannot synthesize. In bacteria and plants, methionine is synthesized from aspartate. S-Adenosylmethionine (SAM), synthesized from methionine and ATP, is a methyl group donor in many important transfer reactions including DNA methylation for regulation of gene expression. SAM may also be used to regenerate methionine in the methionine salvage pathway.

Cysteine biosynthesis, serine => cysteine (module M00021, complete in this genome)
(1) L-Serine <=> O-Acetyl-L-serine. L-Serine + Acetyl-CoA <=> O-Acetyl-L-serine + CoA (R00586, EC 2.3.1.30). Catalysed by serine O-acetyltransferase: RG1141_CH15170, RG1141_CH33840.
(2) O-Acetyl-L-serine + Hydrogen sulfide => L-Cysteine. O-Acetyl-L-serine + Hydrogen sulfide <=> L-Cysteine + Acetate (R00897, EC 2.5.1.47). Catalysed by cysteine synthase: RG1141_CH13560, RG1141_CH45060.

Methionine biosynthesis, aspartate => homoserine => methionine (module M00017, partly present)
(1) L-Aspartate => 4-Phospho-L-aspartate. ATP + L-Aspartate <=> ADP + 4-Phospho-L-aspartate (R00480, EC 2.7.2.4). Catalysed by aspartate kinase: RG1141_CH04530.
(2) 4-Phospho-L-aspartate => L-Aspartate 4-semialdehyde. L-Aspartate 4-semialdehyde + Orthophosphate + NADP+ <=> 4-Phospho-L-aspartate + NADPH + H+ (R02291, EC 1.2.1.11). Catalysed by aspartate-semialdehyde dehydrogenase: RG1141_CH39580.
(3) L-Aspartate 4-semialdehyde <=> L-Homoserine. L-Homoserine + NAD+ <=> L-Aspartate 4-semialdehyde + NADH + H+ (R01773, EC 1.1.1.3). Catalysed by homoserine dehydrogenase: RG1141_CH14670. Alternatively: L-Homoserine + NADP+ <=> L-Aspartate 4-semialdehyde + NADPH + H+ (R01775, EC 1.1.1.3). Catalysed by homoserine dehydrogenase: RG1141_CH14670.
(4) L-Homoserine <=> O-Succinyl-L-homoserine. Succinyl-CoA + L-Homoserine <=> CoA + O-Succinyl-L-homoserine (R01777, EC 2.3.1.46). Catalysed by homoserine O-succinyltransferase/O-acetyltransferase: RG1141_CH37160.
(5) O-Succinyl-L-homoserine => L-Cystathionine. Reaction R03260. No gene is listed for this step.
(6) From the product of step 3: L-Homoserine => O-Phospho-L-homoserine. Reaction R01771. No gene is listed for this step.
(7) O-Phospho-L-homoserine => L-Cystathionine. Reaction R13363. No gene is listed for this step.
(8) L-Cystathionine => L-Homocysteine. L-Cystathionine + H2O <=> L-Homocysteine + Ammonia + Pyruvate (R01286, EC 4.4.1.13). Catalysed by cysteine-S-conjugate beta-lyase: RG1141_CH15130, RG1141_PA07280; cysteine-S-conjugate beta-lyase: RG1141_CH34190.
(9) L-Homocysteine => L-Methionine. 5-Methyltetrahydrofolate + L-Homocysteine <=> Tetrahydrofolate + L-Methionine (R00946, EC 2.1.1.13). Catalysed by 5-methyltetrahydrofolate--homocysteine methyltransferase: RG1141_CH19490, RG1141_CH19600, RG1141_CH21460. Alternatively: 5-Methyltetrahydropteroyltri-L-glutamate + L-Homocysteine <=> Tetrahydropteroyltri-L-glutamate + L-Methionine (R04405, EC 2.1.1.14). Catalysed by 5-methyltetrahydropteroyltriglutamate--homocysteine methyltransferase: RG1141_CH01030.

Methionine degradation (module M00035, partly present)
(1) L-Methionine => S-Adenosyl-L-methionine. Orthophosphate + Diphosphate + S-Adenosyl-L-methionine <=> ATP + L-Methionine + H2O (R00177, EC 2.5.1.6). Catalysed by S-adenosylmethionine synthetase: RG1141_CH00470.
(2) S-Adenosyl-L-methionine => S-Adenosyl-L-homocysteine. Reaction R04858. No gene is listed for this step.
(3) S-Adenosyl-L-homocysteine => L-Homocysteine. S-Adenosyl-L-homocysteine + H2O <=> Adenosine + L-Homocysteine (R00192, EC 3.13.2.1). Catalysed by adenosylhomocysteinase: RG1141_CH40150.
(4) L-Serine + L-Homocysteine => L-Cystathionine. Reaction R01290. No gene is listed for this step.

Further reactions
- 5'-Methylthioadenosine => 5-Methylthio-D-ribose. 5'-Methylthioadenosine + H2O <=> Adenine + 5-Methylthio-D-ribose (R01401, EC 3.2.2.9). Catalysed by adenosylhomocysteine nucleosidase: RG1141_CH44770.
- 5'-Methylthioadenosine => S-Methyl-5-thio-D-ribose 1-phosphate. 5'-Methylthioadenosine + Orthophosphate <=> Adenine + S-Methyl-5-thio-D-ribose 1-phosphate (R01402, EC 2.4.2.28). Catalysed by purine-nucleoside/S-methyl-5'-thioadenosine phosphorylase / adenosine deaminase: RG1141_CH25040.
- 4-Methylthio-2-oxobutanoic acid => L-Methionine. 4-Methylthio-2-oxobutanoic acid + L-Glutamate <=> L-Methionine + 2-Oxoglutarate (R07396, EC 2.6.1.57). Catalysed by aromatic-amino-acid transaminase: RG1141_PA07650.
- S-Adenosyl-L-homocysteine => S-Ribosyl-L-homocysteine. S-Adenosyl-L-homocysteine + H2O <=> S-Ribosyl-L-homocysteine + Adenine (R00194, EC 3.2.2.9). Catalysed by adenosylhomocysteine nucleosidase: RG1141_CH44770.
- L-Methionine => Methanethiol. L-Methionine + H2O <=> Methanethiol + Ammonia + 2-Oxobutanoate (R00654, EC 4.4.1.11). Catalysed by methionine-gamma-lyase: RG1141_PA05270.
- Methanethiol => L-Methionine. O-Acetyl-L-homoserine + Methanethiol <=> L-Methionine + Acetate (R00651, EC 2.5.1.49). Catalysed by O-acetylhomoserine (thiol)-lyase: RG1141_CH11380.
- 5'-Methylthioadenosine => 5'-S-Methyl-5'-thioinosine. 5'-Methylthioadenosine + H2O <=> 5'-S-Methyl-5'-thioinosine + Ammonia (R09660, EC 3.5.4.31). Catalysed by 5-methylthioadenosine/S-adenosylhomocysteine deaminase: RG1141_CH23210.
- S-Adenosyl-L-methionine => N-Acyl-L-homoserine lactone + 5'-Methylthioadenosine. Acyl-[acyl-carrier protein] + S-Adenosyl-L-methionine <=> Acyl-carrier protein + 5'-Methylthioadenosine + N-Acyl-L-homoserine lactone (R08940, EC 2.3.1.184). Catalysed by acyl homoserine lactone synthase: traI (RG1141_PB01730).
- S-Inosyl-L-homocysteine => S-Adenosyl-L-homocysteine. S-Adenosyl-L-homocysteine + H2O <=> S-Inosyl-L-homocysteine + Ammonia (R00193, EC 3.5.4.28). Catalysed by 5-methylthioadenosine/S-adenosylhomocysteine deaminase: RG1141_CH23210.
- L-Homoserine => O-Acetyl-L-homoserine. Acetyl-CoA + L-Homoserine <=> CoA + O-Acetyl-L-homoserine (R01776, EC 2.3.1.31). Catalysed by homoserine O-succinyltransferase/O-acetyltransferase: RG1141_CH37160.
- O-Acetyl-L-homoserine => L-Homocysteine. O-Acetyl-L-homoserine + Hydrogen sulfide <=> L-Homocysteine + Acetate (R01287, EC 2.5.1.49). Catalysed by O-acetylhomoserine (thiol)-lyase: RG1141_CH11380.
- O-Acetyl-L-homoserine => L-Homocysteine. O-Acetyl-L-homoserine + Thiosulfate + Thioredoxin + H+ <=> L-Homocysteine + Sulfite + Thioredoxin disulfide + Acetate (R02026). Catalysed by O-acetylhomoserine (thiol)-lyase: RG1141_CH11380.
- 2-Oxobutanoate <=> (S)-2-Aminobutanoate. (S)-2-Aminobutanoate + 2-Oxoglutarate <=> 2-Oxobutanoate + L-Glutamate (R10991, EC 2.6.1.42). Catalysed by branched-chain amino acid aminotransferase: RG1141_CH07450.
- (S)-2-Aminobutanoate => gamma-L-Glutamyl-L-2-aminobutyrate. ATP + L-Glutamate + (S)-2-Aminobutanoate <=> ADP + Orthophosphate + gamma-L-Glutamyl-L-2-aminobutyrate (R10993, EC 6.3.2.2). Catalysed by glutamate---cysteine ligase: RG1141_CH03960.
- gamma-L-Glutamyl-L-2-aminobutyrate => Ophthalmate. ATP + gamma-L-Glutamyl-L-2-aminobutyrate + Glycine <=> ADP + Orthophosphate + Ophthalmate (R10994, EC 6.3.2.3). Catalysed by glutathione synthase: RG1141_CH45040.
- O-Succinyl-L-homoserine => L-Homocysteine. O-Succinyl-L-homoserine + Hydrogen sulfide <=> L-Homocysteine + Succinate (R01288, EC 2.5.1.-). Catalysed by O-succinylhomoserine sulfhydrylase: RG1141_CH01280.
- L-Cysteine <=> Pyruvate. L-Cysteine + H2O <=> Hydrogen sulfide + Pyruvate + Ammonia (R00782, EC 4.4.1.13). Catalysed by cysteine-S-conjugate beta-lyase: RG1141_CH15130, RG1141_PA07280; cysteine-S-conjugate beta-lyase: RG1141_CH34190.
- 3-Sulfino-L-alanine => 3-Sulfinylpyruvate. 3-Sulfino-L-alanine + 2-Oxoglutarate <=> 3-Sulfinylpyruvate + L-Glutamate (R02619, EC 2.6.1.1). Catalysed by aspartate aminotransferase: RG1141_CH24870, RG1141_PA03330, RG1141_CH33320.
- Mercaptopyruvate => Pyruvate. Mercaptopyruvate + Thioredoxin <=> Hydrogen sulfide + Pyruvate + Thioredoxin disulfide (R03105, EC 2.8.1.2). Catalysed by thiosulfate/3-mercaptopyruvate sulfurtransferase: RG1141_CH13540, RG1141_CH28720.
- L-Cysteine <=> Mercaptopyruvate. L-Cysteine + 2-Oxoglutarate <=> Mercaptopyruvate + Glutamate (R00896, EC 2.6.1.1). Catalysed by aspartate aminotransferase: RG1141_CH24870, RG1141_PA03330, RG1141_CH33320.
- L-Cysteate <=> 3-Sulfopyruvate. L-Cysteate + 2-Oxoglutarate <=> 3-Sulfopyruvate + L-Glutamate (R02433, EC 2.6.1.1). Catalysed by aspartate aminotransferase: RG1141_CH24870, RG1141_PA03330, RG1141_CH33320.
- L-Cystine => Thiocysteine. L-Cystine + H2O <=> Pyruvate + Ammonia + Thiocysteine (R02408, EC 4.4.1.13). Catalysed by cysteine-S-conjugate beta-lyase: RG1141_CH15130, RG1141_PA07280; cysteine-S-conjugate beta-lyase: RG1141_CH34190.
- L-Serine => Dehydroalanine. L-Serine <=> Dehydroalanine + H2O (R00590, EC 4.3.1.17). Catalysed by L-serine dehydratase: RG1141_CH18360, RG1141_PA07780.
- O-Phospho-L-serine <=> 3-Phosphonooxypyruvate. O-Phospho-L-serine + 2-Oxoglutarate <=> 3-Phosphonooxypyruvate + L-Glutamate (R04173, EC 2.6.1.52). Catalysed by phosphoserine aminotransferase: RG1141_CH29020.
- 3-Phosphonooxypyruvate <=> 3-Phospho-D-glycerate. 3-Phospho-D-glycerate + NAD+ <=> 3-Phosphonooxypyruvate + NADH + H+ (R01513, EC 1.1.1.95). Catalysed by D-3-phosphoglycerate dehydrogenase / 2-oxoglutarate reductase: RG1141_CH29010.
- O-Phospho-L-serine => L-Cysteine. O-Phospho-L-serine + Hydrogen sulfide <=> L-Cysteine + Orthophosphate (R07274, EC 2.5.1.47). Catalysed by cysteine synthase: RG1141_CH13560, RG1141_CH45060.
- (2R)-3-Sulfolactate <=> 3-Sulfopyruvate. (2R)-3-Sulfolactate + NAD+ <=> 3-Sulfopyruvate + NADH + H+ (R07136, EC 1.1.1.37). Catalysed by malate dehydrogenase: RG1141_CH36110.
- (2R)-3-Sulfolactate <=> 3-Sulfopyruvate. (2R)-3-Sulfolactate + NADP+ <=> 3-Sulfopyruvate + NADPH + H+ (R07137, EC 1.1.1.338). Catalysed by (2R)-3-sulfolactate dehydrogenase (NADP+): RG1141_CH42250.

Compounds on the reference map, across all species
S-Adenosyl-L-methionine; S-Adenosyl-L-homocysteine; Pyruvate; L-Alanine; L-Aspartate; Glutathione; Sulfate; L-Serine; L-Methionine; Sulfite; L-Cysteine; 2-Oxobutanoate; L-Homocysteine; 5'-Methylthioadenosine; 3-Phospho-D-glycerate; L-Homoserine; Hydrogen sulfide; Methanethiol; L-Aspartate 4-semialdehyde; L-Cystine; L-Cysteate; 3-Sulfino-L-alanine; D-Cysteine; Mercaptopyruvate; O-Acetyl-L-serine; O-Phospho-L-serine; O-Acetyl-L-homoserine; O-Phospho-L-homoserine; O-Succinyl-L-homoserine; S-Adenosylmethioninamine; 4-Methylthio-2-oxobutanoic acid; 1-Aminocyclopropane-1-carboxylate; L-Homocystine; Thiocysteine; Dehydroalanine; L-Cystathionine; (S)-2-Aminobutanoate; L-Methionine S-oxide; 4-Phospho-L-aspartate; 5-Methylthio-D-ribose; N-Formylmethionine; 3-Phosphonooxypyruvate; S-Inosyl-L-homocysteine; S-Ribosyl-L-homocysteine; S-Methyl-5-thio-D-ribose 1-phosphate; S-Methyl-5-thio-D-ribulose 1-phosphate; Nicotianamine; Aminoacyl-L-methionine; S-Glutathionyl-L-cysteine; 3-Sulfinylpyruvate; 3-Sulfopyruvate; 3-Mercaptolactate; S-Sulfo-L-cysteine; Ethylene; 3-(Methylthio)propanoate; Sulfur dioxide; 1-Deoxy-D-xylulose 5-phosphate; HSO3-; (S)-3-Sulfolactate; (2R)-3-Sulfolactate; 1,2-Dihydroxy-5-(methylthio)pent-1-en-3-one; 2,3-Diketo-5-methylthiopentyl-1-phosphate; 2-Hydroxy-3-keto-5-methylthiopentenyl-1-phosphate; N-Acyl-L-homoserine lactone; 5'-S-Methyl-5'-thioinosine; gamma-L-Glutamyl-L-2-aminobutyrate; Ophthalmate; S-Methyl-1-thio-D-xylulose 5-phosphate

Modules complete in this genome
- Cysteine biosynthesis, serine => cysteine (M00021)

Related pathways
- Glycolysis / Gluconeogenesis; Alanine, aspartate and glutamate metabolism; Glycine, serine and threonine metabolism; Valine, leucine and isoleucine biosynthesis; Taurine and hypotaurine metabolism; Glutathione metabolism; Pyruvate metabolism; Propanoate metabolism; Pantothenate and CoA biosynthesis; Terpenoid backbone biosynthesis; Sulfur metabolism
